[NiFe] hydrogenase maturation in Lichenicola cladoniae

Class: Protein modification. Proteins placed by automatic annotation (unreviewed entries).

Member. Genes: hypF (HN018_25850, A0A6M8HYX7)
  C-terminal L-cysteinyl-[HypE protein] + carbamoyl phosphate + ATP + H2O = C-terminal S-carboxamide-L-cysteinyl-[HypE protein] + AMP + phosphate + diphosphate + H(+) [RHEA:55636]
